Riboflavin biosynthesis in Pollutimonas subterranea

Class: Cofactor biosynthesis. Proteins placed by automatic annotation (unreviewed entries).

Sub-pathway: 2-hydroxy-3-oxobutyl phosphate from D-ribulose 5-phosphate
Step 1 of 1: 3,4-dihydroxy-2-butanone-4-phosphate synthase (EC 4.1.99.12). Genes: ribB (CR159_07715, A0A2N4U5P6)
  D-ribulose 5-phosphate = (2S)-2-hydroxy-3-oxobutyl phosphate + formate + H(+) [RHEA:18457]

Sub-pathway: 5-amino-6-(D-ribitylamino)uracil from GTP
Step 1 of 4: GTP cyclohydrolase II (EC 3.5.4.25). Genes: ribA (CR159_19285, A0A2N4TZM6)
  GTP + 4 H2O = 2,5-diamino-6-hydroxy-4-(5-phosphoribosylamino)-pyrimidine + formate + 2 phosphate + 3 H(+) [RHEA:23704]
Step 2 of 4: diaminohydroxyphosphoribosylaminopyrimidine deaminase (EC 3.5.4.26); 5-amino-6-(5-phosphoribosylamino)uracil reductase (EC 1.1.1.193). Genes: ribD (CR159_08050, A0A2N4U678)
  2,5-diamino-6-hydroxy-4-(5-phosphoribosylamino)-pyrimidine + H2O + H(+) = 5-amino-6-(5-phospho-D-ribosylamino)uracil + NH4(+) [RHEA:21868]
  5-amino-6-(5-phospho-D-ribitylamino)uracil + NADP(+) = 5-amino-6-(5-phospho-D-ribosylamino)uracil + NADPH + H(+) [RHEA:17845]

Sub-pathway: riboflavin from 2-hydroxy-3-oxobutyl phosphate and 5-amino-6-(D-ribitylamino)uracil
Step 1 of 2: 6,7-dimethyl-8-ribityllumazine synthase (EC 2.5.1.78). Genes: ribH (CR159_07710, A0A2N4U5Q4)
  (2S)-2-hydroxy-3-oxobutyl phosphate + 5-amino-6-(D-ribitylamino)uracil = 6,7-dimethyl-8-(1-D-ribityl)lumazine + phosphate + 2 H2O + H(+) [RHEA:26152]
